A KEGG organism pathway
Organism: Providencia rustigianii (Prokaryotes > Bacteria > Enterobacteria > Providencia)
Projected from a reference pathway through KEGG orthologs, so not all of it need apply to this organism.

[Reaction sequence 1]
1) 3,4-Dihydroxyphenylacetate <=> 2-Hydroxy-5-carboxymethylmuconate semialdehyde. 3,4-Dihydroxyphenylacetate + Oxygen <=> 2-Hydroxy-5-carboxymethylmuconate semialdehyde (R03303, EC 1.13.11.15). Catalysed by 3,4-dihydroxyphenylacetate 2,3-dioxygenase: hpcB (NCTC6933_00881).
2) 2-Hydroxy-5-carboxymethylmuconate semialdehyde <=> 5-Carboxymethyl-2-hydroxymuconate. 2-Hydroxy-5-carboxymethylmuconate semialdehyde + NAD+ + H2O <=> 5-Carboxymethyl-2-hydroxymuconate + NADH + H+ (R04418, EC 1.2.1.60). Catalysed by 5-carboxymethyl-2-hydroxymuconic-semialdehyde dehydrogenase: betB_1 (NCTC6933_00883).
3) 5-Carboxymethyl-2-hydroxymuconate <=> 5-Carboxy-2-oxohept-3-enedioate (R04379, EC 5.3.3.10). Catalysed by 5-carboxymethyl-2-hydroxymuconate isomerase: hpcD (NCTC6933_00880).
4) 5-Carboxy-2-oxohept-3-enedioate => 2-Hydroxyhepta-2,4-dienedioate. 5-Carboxy-2-oxohept-3-enedioate <=> 2-Hydroxyhepta-2,4-dienedioate + CO2 (R04380, EC 4.1.1.68). Catalysed by 5-oxopent-3-ene-1,2,5-tricarboxylate decarboxylase / 2-hydroxyhepta-2,4-diene-1,7-dioate isomerase: hpcE_1 (NCTC6933_00884), hpcE_2 (NCTC6933_00885).
5) 2-Hydroxyhepta-2,4-dienedioate <=> 2-Oxohept-3-enedioate. 2-Oxohept-3-enedioate <=> 2-Hydroxyhepta-2,4-dienedioate (R04134, EC 5.3.3.-). Catalysed by 5-oxopent-3-ene-1,2,5-tricarboxylate decarboxylase / 2-hydroxyhepta-2,4-diene-1,7-dioate isomerase: hpcE_1, hpcE_2.

[Further reactions]
L-Tyrosine <=> 3-(4-Hydroxyphenyl)pyruvate. L-Tyrosine + 2-Oxoglutarate <=> 3-(4-Hydroxyphenyl)pyruvate + L-Glutamate (R00734, EC 2.6.1.1, 2.6.1.57, 2.6.1.9). Catalysed by aspartate aminotransferase: aspC_2 (NCTC6933_01341); histidinol-phosphate aminotransferase: hisC (NCTC6933_01249), hisC2 (NCTC6933_02153); aromatic-amino-acid transaminase: tyrB (NCTC6933_00605).
3,4-Dihydroxyphenylacetaldehyde => 3,4-Dihydroxyphenylacetate. 3,4-Dihydroxyphenylacetaldehyde + NAD+ + H2O <=> 3,4-Dihydroxyphenylacetate + NADH + H+ (R03300, EC 1.2.1.39). Catalysed by phenylacetaldehyde dehydrogenase: feaB (NCTC6933_00668).
4-Hydroxyphenylacetaldehyde <=> 4-Hydroxyphenylacetate. 4-Hydroxyphenylacetaldehyde + NAD+ + H2O <=> 4-Hydroxyphenylacetate + NADH + H+ (R02695, EC 1.2.1.39). Catalysed by phenylacetaldehyde dehydrogenase: feaB.
2,5-Dihydroxybenzoate => Maleylpyruvate. 2,5-Dihydroxybenzoate + Oxygen <=> Maleylpyruvate (R02656, EC 1.13.11.4). Catalysed by gentisate 1,2-dioxygenase: NCTC6933_00563.
4-Hydroxyphenylacetate => 3,4-Dihydroxyphenylacetate. 4-Hydroxyphenylacetate + Oxygen + NADH + H+ <=> 3,4-Dihydroxyphenylacetate + NAD+ + H2O (R02698, EC 1.14.14.9). Catalysed by 4-hydroxyphenylacetate 3-monooxygenase: hpaB (NCTC6933_00873); flavin reductase (NADH): hpaC (NCTC6933_00872).
2-Hydroxyhepta-2,4-dienedioate => 2,4-Dihydroxyhept-2-enedioate. 2-Hydroxyhepta-2,4-dienedioate + H2O <=> 2,4-Dihydroxyhept-2-enedioate (R06897, EC 4.2.1.-). Catalysed by 2-oxo-hept-3-ene-1,7-dioate hydratase: amnF (NCTC6933_00877).
2,4-Dihydroxyhept-2-enedioate => Succinate semialdehyde. Succinate semialdehyde + Pyruvate <=> 2,4-Dihydroxyhept-2-enedioate (R01647, EC 4.1.2.52). Catalysed by 4-hydroxy-2-oxoheptanedioate aldolase: hpcH (NCTC6933_00876).
Succinate semialdehyde => Succinate. Succinate semialdehyde + NAD+ + H2O <=> Succinate + NADH + H+ (R00713, EC 1.2.1.16). Catalysed by succinate-semialdehyde dehydrogenase / glutarate-semialdehyde dehydrogenase: gabD (NCTC6933_00878).
Succinate semialdehyde => Succinate. Succinate semialdehyde + NADP+ + H2O <=> Succinate + NADPH + H+ (R00714, EC 1.2.1.16, 1.2.1.79). Catalysed by succinate-semialdehyde dehydrogenase / glutarate-semialdehyde dehydrogenase: gabD.
2-Oxohept-3-enedioate => 2,4-Dihydroxyhept-2-enedioate. 2-Oxohept-3-enedioate + H2O <=> 2,4-Dihydroxyhept-2-enedioate (R04132, EC 4.2.1.-). Catalysed by 2-oxo-hept-3-ene-1,7-dioate hydratase: amnF.
3-Hydroxyphenylacetate => 3,4-Dihydroxyphenylacetate. 3-Hydroxyphenylacetate + Oxygen + NADH + H+ <=> 3,4-Dihydroxyphenylacetate + NAD+ + H2O (R03299, EC 1.14.14.9). Catalysed by 4-hydroxyphenylacetate 3-monooxygenase: hpaB; flavin reductase (NADH): hpaC.
3,4-Dihydroxyphenylethyleneglycol <=> 3,4-Dihydroxymandelaldehyde. 3,4-Dihydroxyphenylethyleneglycol + NAD+ <=> 3,4-Dihydroxymandelaldehyde + NADH + H+ (R04880, EC 1.1.1.1). Catalysed by S-(hydroxymethyl)glutathione dehydrogenase / alcohol dehydrogenase: frmA_2 (NCTC6933_00211); acetaldehyde dehydrogenase / alcohol dehydrogenase: adhE_1 (NCTC6933_02023).

This pathway is Tyrosine metabolism - Providencia rustigianii.
KEGG pathway prj00350
Class: Metabolism > Amino acid metabolism

[Modules complete in this genome]
Homoprotocatechuate degradation, homoprotocatechuate => 2-oxohept-3-enedioate (M00533)
